CTP biosynthesis via de novo pathway in Arthrobacter pigmenti

Class: Pyrimidine metabolism. Proteins placed by automatic annotation (unreviewed entries).

Sub-pathway: UDP from UMP (UMPK route)
Step 1 of 1: UMP kinase (EC 2.7.4.22). Genes: pyrH (BJ994_000966, A0A846RJP5)
  UMP + ATP = UDP + ADP [RHEA:24400]

Sub-pathway: CTP from UDP
Step 2 of 2: CTP synthase (glutamine hydrolyzing) (EC 6.3.4.2). Genes: pyrG (BJ994_001093, A0A846RPE1)
  UTP + L-glutamine + ATP + H2O = CTP + L-glutamate + ADP + phosphate + 2 H(+) [RHEA:26426]
  UTP + NH4(+) + ATP = CTP + ADP + phosphate + 2 H(+) [RHEA:16597]
  L-glutamine + H2O = L-glutamate + NH4(+) [RHEA:15889]
